A KEGG organism pathway
Organism: Pseudopodoces humilis (Tibetan ground-tit) (Eukaryotes > Animals > Birds > Passeriformes)
The steps and any description are KEGG's general ones. This genome's genes are matched to them by orthology.

## Interactions and regulation (reference wiring, genes placed by orthology)
  SORBS1 binds FLOT1/FLOT2.
  RAPGEF1 binds CBL/CBLB.
  RAPGEF1 activates RHOQ.
  CRK/CRKL activates RHOQ.
  EXOC7 binds RHOQ.
  EXOC7 acts indirectly on 102109274 [SLC2A4].
  102109274 [SLC2A4] is linked to D-Glucose (relation type not given).
  SOCS1 group (SOCS1, SOCS2, SOCS3, SOCS4) inhibits INSR by dephosphorylation.
  INSR activates SH2B2, CBL/CBLB, SHC1 group (SHC1, SHC2, SHC3, SHC4) and IRS1/IRS4/IRS2 by phosphorylation.
  SH2B2 activates and inhibits CBL/CBLB.
  IRS1/IRS4/IRS2 activates GRB2 and PIK3CA group (PIK3CA, PIK3CD, PIK3CB, PIK3R2, PIK3R3, PIK3R1).
  PIK3CA group activates PRKCZ/PRKCI, PDPK1 and the complex of RPTOR + MTOR via Phosphatidylinositol-3,4,5-trisphosphate.
  PRKCZ/PRKCI indirectly activates 102109274 [SLC2A4].
  PRKCZ/PRKCI acts indirectly on SREBF1.
  SREBF1 indirectly activates ACACA/ACACB, FASN and HK1 group (HK1, HK3, HK2, GCK, 102099289 [HK]).
  PDPK1 activates AKT1/AKT3 and RPS6KB1/RPS6KB2 by phosphorylation.
  PDPK1 activates PRKCZ/PRKCI by phosphorylation.
  AKT1/AKT3 activates PDE3B and the complex of RPTOR + MTOR by phosphorylation.
  AKT1/AKT3 inhibits FOXO1, GSK3B and TSC2 by phosphorylation.
  AKT1/AKT3 acts indirectly on PPP1CA group (PPP1CA, PPP1CC, PPP1CB, PPP1R3B, PPP1R3A, PPP1R3D, PPP1R3C, PPP1R3E, 102109267 [PPP1R3]) and 102109274 [SLC2A4].
  GSK3B inhibits GYS2/102106773 [GYS] by phosphorylation.
  GYS2/102106773 [GYS] activates Starch.
  FOXO1 dissociates from PPARGC1A.
  FOXO1 induces expression of G6PC3/G6PC1/G6PC2, FBP1/102099145 [FBP] and PCK1.
  PPP1CA group inhibits PHKG1 group (PHKG1, CALML4, CALM1, CALM2, PHKB, PHKA2, PHKA1, LOC102106395) by dephosphorylation.
  PPP1CA group activates GYS2/102106773 [GYS] by dephosphorylation.
  PHKG1 group activates PYGM/PYGB/PYGL by phosphorylation.
  PYGM/PYGB/PYGL inhibits Starch.
  PDE3B inhibits 3',5'-Cyclic AMP.
  3',5'-Cyclic AMP activates PRKACB group (PRKACB, PRKAR1B, PRKAR2B, PRKAR2A, PRKAR1A).
  The complex of RPTOR + MTOR activates RPS6KB1/RPS6KB2 by phosphorylation.
  The complex of RPTOR + MTOR inhibits EIF4EBP1 by phosphorylation.
  EIF4EBP1 inhibits EIF4E1B/EIF4E/EIF4E2.
  RPS6KB1/RPS6KB2 activates RPS6.
  GRB2 activates SOS1/SOS2.
  SOS1/SOS2 activates HRAS/KRAS/NRAS.
  HRAS/KRAS/NRAS activates BRAF/RAF1.
  BRAF/RAF1 activates MAP2K1/MAP2K2 by phosphorylation.
  MAP2K1/MAP2K2 activates MAPK1 by phosphorylation.
  MAPK1 activates MKNK2/MKNK1 by phosphorylation.
  MKNK2/MKNK1 activates EIF4E1B/EIF4E/EIF4E2 by phosphorylation.
  SHC1 group activates GRB2.
  PTPN1 inhibits INSR and IRS1/IRS4/IRS2 by dephosphorylation.
  INPPL1/LOC102101537 inhibits Phosphatidylinositol-3,4,5-trisphosphate.
  INPP5A inhibits Phosphatidylinositol-3,4,5-trisphosphate.
  PRKAA2 group (PRKAA2, PRKAA1, PRKAB1, PRKAB2, PRKAG3, PRKAG1, PRKAG2) inhibits ACACA/ACACB by phosphorylation.
  INS activates INSR.
  MAPK10/MAPK9/MAPK8 inhibits IRS1/IRS4/IRS2 by phosphorylation.
  IKBKB inhibits IRS1/IRS4/IRS2 by phosphorylation.
  PTPRF inhibits INSR and IRS1/IRS4/IRS2 by dephosphorylation.
  PTPRF acts indirectly on SHC1 group.
  The complex of TSC2 + TSC1 inhibits RHEB.
  RHEB activates the complex of RPTOR + MTOR.

## Genes
  FASN (102102393): fatty acid synthase [K00665; EC 2.3.1.85]
  PYGM (102103403): glycogen phosphorylase, muscle form [K00688; EC 2.4.1.1]
  PYGB (102109152): glycogen phosphorylase, brain form [K00688; EC 2.4.1.1]
  PYGL (102112886): glycogen phosphorylase, liver form [K00688; EC 2.4.1.1]
  GYS2 (102105522): glycogen [starch] synthase, liver [K00693; EC 2.4.1.11]
  102106773: glycogen [starch] synthase, muscle [K00693; EC 2.4.1.11]
  102099289: putative hexokinase HKDC1 [K00844; EC 2.7.1.1]
  HK1 (102099472): hexokinase-1 [K00844; EC 2.7.1.1]
  HK3 (102100727): hexokinase-3 [K00844; EC 2.7.1.1]
  HK2 (102107271): hexokinase-2 [K00844; EC 2.7.1.1]
  PHKG1 (102104524): phosphorylase b kinase gamma catalytic chain, skeletal muscle/heart isoform [K00871; EC 2.7.11.19]
  PIK3CA (102099156): phosphatidylinositol 4,5-bisphosphate 3-kinase catalytic subunit alpha isoform [K00922; EC 2.7.1.153]
  PIK3CD (102103635): phosphatidylinositol 4,5-bisphosphate 3-kinase catalytic subunit delta isoform [K00922; EC 2.7.1.153]
  PIK3CB (102106643): phosphatidylinositol 4,5-bisphosphate 3-kinase catalytic subunit beta isoform [K00922; EC 2.7.1.153]
  G6PC3 (102104187): glucose-6-phosphatase 3 [K01084; EC 3.1.3.9]
  G6PC1 (102104788): glucose-6-phosphatase [K01084; EC 3.1.3.9]
  G6PC2 (102112343): glucose-6-phosphatase 2 isoform X2 [K01084; EC 3.1.3.9]
  INPP5A (102099529): type I inositol 1,4,5-trisphosphate 5-phosphatase isoform X3 [K01106; EC 3.1.3.56]
  PCK1 (102105806): phosphoenolpyruvate carboxykinase, cytosolic [GTP] [K01596; EC 4.1.1.32]
  ACACB (102104651): acetyl-CoA carboxylase 2 isoform X2 [K01946; EC 6.4.1.2, 6.3.4.14, 2.1.3.15]
  LOC102106395 (102106395): calmodulin, striated muscle [K02183]
  CALML4 (102106737): calmodulin-like protein 4 [K02183]
  CALM1 (102108986): calmodulin [K02183]
  CALM2 (102114456): calmodulin [K02183]
  PIK3R2 (102106897): phosphatidylinositol 3-kinase regulatory subunit beta [K02649]
  PIK3R3 (102112482): phosphatidylinositol 3-kinase regulatory subunit gamma isoform X2 [K02649]
  PIK3R1 (102114750): phosphatidylinositol 3-kinase regulatory subunit alpha isoform X1 [K02649]
  HRAS (102101219): GTPase HRas [K02833]
  RPS6 (102105430): small subunit ribosomal protein S6e [K02991]
  GSK3B (102105491): glycogen synthase kinase-3 beta [K03083; EC 2.7.11.26]
  SOS1 (102102138): son of sevenless homolog 1 [K03099]
  SOS2 (102114309): son of sevenless homolog 2 [K03099]
  EIF4E1B (102100538): eukaryotic translation initiation factor 4E type 1B [K03259]
  EIF4E (102103955): eukaryotic translation initiation factor 4E [K03259]
  EIF4E2 (102104706): eukaryotic translation initiation factor 4E type 2 isoform X1 [K03259]
  102099145: fructose-1,6-bisphosphatase isozyme 2 [K03841; EC 3.1.3.11]
  FBP1 (102114659): fructose-1,6-bisphosphatase 1 [K03841; EC 3.1.3.11]
  PRKACB (102112800): cAMP-dependent protein kinase catalytic subunit beta isoform X1 [K04345; EC 2.7.11.11]
  GRB2 (102101539): growth factor receptor-bound protein 2 [K04364]
  BRAF (102104959): serine/threonine-protein kinase B-raf isoform X1 [K04365; EC 2.7.11.1]
  RAF1 (102103825): RAF proto-oncogene serine/threonine-protein kinase isoform X1 [K04366; EC 2.7.11.1]
  MAP2K1 (102110075): dual specificity mitogen-activated protein kinase kinase 1 [K04368; EC 2.7.12.2]
  MAP2K2 (102102285): dual specificity mitogen-activated protein kinase kinase 2 [K04369; EC 2.7.12.2]
  MAPK1 (102102818): mitogen-activated protein kinase 1 [K04371; EC 2.7.11.24]
  MKNK2 (102100999): MAP kinase-interacting serine/threonine-protein kinase 2 [K04372; EC 2.7.11.1]
  MKNK1 (102114105): MAP kinase-interacting serine/threonine-protein kinase 1 isoform X1 [K04372; EC 2.7.11.1]
  CRK (102102139): adapter molecule crk isoform X1 [K04438]
  CRKL (102102631): crk-like protein [K04438]
  MAPK10 (102099159): mitogen-activated protein kinase 10 isoform X2 [K04440; EC 2.7.11.24]
  MAPK9 (102106744): mitogen-activated protein kinase 9 [K04440; EC 2.7.11.24]
  MAPK8 (102114724): mitogen-activated protein kinase 8 isoform X1 [K04440; EC 2.7.11.24]
  AKT1 (102104813): RAC-alpha serine/threonine-protein kinase [K04456; EC 2.7.11.1]
  AKT3 (102112828): RAC-gamma serine/threonine-protein kinase [K04456; EC 2.7.11.1]
  INS (102111203): insulin [K04526]
  INSR (102105828): insulin receptor [K04527; EC 2.7.10.1]
  RPS6KB1 (102100544): ribosomal protein S6 kinase beta-1 [K04688; EC 2.7.11.1]
  RPS6KB2 (102108348): LOW QUALITY PROTEIN: ribosomal protein S6 kinase beta-2 [K04688; EC 2.7.11.1]
  SOCS1 (102099147): suppressor of cytokine signaling 1 [K04694]
  SOCS2 (102114276): suppressor of cytokine signaling 2 [K04695]
  SOCS3 (102107383): suppressor of cytokine signaling 3 [K04696]
  SOCS4 (102109006): suppressor of cytokine signaling 4 [K04697]
  CBL (102103093): E3 ubiquitin-protein ligase CBL [K04707; EC 2.3.2.27]
  PRKAR1B (102099572): cAMP-dependent protein kinase regulator [K04739]
  PRKAR2B (102102800): cAMP-dependent protein kinase regulator [K04739]
  PRKAR2A (102102999): cAMP-dependent protein kinase regulator [K04739]
  PRKAR1A (102114434): cAMP-dependent protein kinase regulator [K04739]
  PTPRF (102103909): receptor-type tyrosine-protein phosphatase F isoform X1 [K05695; EC 3.1.3.48]
  PTPN1 (102110267): tyrosine-protein phosphatase non-receptor type 1 [K05696; EC 3.1.3.48]
  PRKCI (102103497): protein kinase C iota type isoform X1 [K06069; EC 2.7.11.13]
  SORBS1 (102108988): sorbin and SH3 domain containing protein 1 [K06086]
  PPP1CA (102099963): serine/threonine-protein phosphatase PP1-alpha catalytic subunit [K06269; EC 3.1.3.16]
  PPP1CC (102101654): serine/threonine-protein phosphatase PP1-gamma catalytic subunit [K06269; EC 3.1.3.16]
  PPP1CB (102114757): serine/threonine-protein phosphatase PP1-beta catalytic subunit [K06269; EC 3.1.3.16]
  PDPK1 (102107665): 3-phosphoinositide-dependent protein kinase 1 isoform X1 [K06276; EC 2.7.11.1]
  RAPGEF1 (102101609): Rap guanine nucleotide exchange factor 1 [K06277]
  SHC1 (102106714): SHC-transforming protein 1 [K06279]
  IRS4 (102103569): insulin receptor substrate 4 [K07187]
  IRS2 (102111858): insulin receptor substrate 2 isoform X1 [K07187]
  PPP1R3B (102101378): protein phosphatase 1 regulatory subunit 3A/B/C/D/E [K07189]
  PPP1R3A (102102064): protein phosphatase 1 regulatory subunit 3A/B/C/D/E [K07189]
  PPP1R3D (102102376): protein phosphatase 1 regulatory subunit 3A/B/C/D/E [K07189]
  PPP1R3C (102104332): protein phosphatase 1 regulatory subunit 3A/B/C/D/E [K07189]
  102109267: protein phosphatase 1 regulatory subunit 3A/B/C/D/E [K07189]
  PPP1R3E (102112377): protein phosphatase 1 regulatory subunit 3A/B/C/D/E [K07189]
  PHKB (102111090): phosphorylase b kinase regulatory subunit beta isoform X2 [K07190]
  PHKA2 (102111187): phosphorylase b kinase regulatory subunit alpha, liver isoform isoform X1 [K07190]
  PHKA1 (102112125): phosphorylase b kinase regulatory subunit alpha, skeletal muscle isoform isoform X1 [K07190]
  102109274: MFS transporter, SP family, solute carrier family 2 (facilitated glucose transporter), member 4 [K07191]
  FLOT1 (102109456): flotillin-1 [K07192]
  FLOT2 (102111089): flotillin-2 isoform X1 [K07192]
  SH2B2 (102110271): SH2B adapter protein 2 [K07193]
  RHOQ (102110969): rho-related GTP-binding protein RhoQ isoform X2 [K07194]
  EXOC7 (102105441): exocyst complex component 7 isoform X4 [K07195]
  SREBF1 (102111817): sterol regulatory element-binding protein 1 isoform X1 [K07197]
  PRKAA2 (102111333): 5'-AMP-activated protein kinase catalytic subunit alpha-2 [K07198; EC 2.7.11.31]
  PRKAA1 (102111653): 5'-AMP-activated protein kinase catalytic subunit alpha-1 [K07198; EC 2.7.11.31]
  PRKAB1 (102108217): 5'-AMP-activated protein kinase subunit beta-1 isoform X2 [K07199]
  PRKAB2 (102110041): 5'-AMP-activated protein kinase subunit beta-2 isoform X1 [K07199]
  PRKAG3 (102100656): 5'-AMP-activated protein kinase subunit gamma-3 [K07200]
  PRKAG1 (102103273): 5'-AMP-activated protein kinase subunit gamma-1 [K07200]
  PRKAG2 (102105447): 5'-AMP-activated protein kinase subunit gamma-2 isoform X1 [K07200]
  FOXO1 (102099738): forkhead box protein O1 [K07201]
  PPARGC1A (102112718): peroxisome proliferator-activated receptor gamma coactivator 1-alpha [K07202]
  MTOR (102108233): serine/threonine-protein kinase mTOR isoform X2 [K07203; EC 2.7.11.1]
  RPTOR (102110286): regulatory-associated protein of mTOR [K07204]
  EIF4EBP1 (102105579): eukaryotic translation initiation factor 4E-binding protein 1 [K07205]
  TSC1 (102103020): hamartin [K07206]
  TSC2 (102110699): tuberin isoform X1 [K07207]
  RHEB (102105874): GTP-binding protein Rheb [K07208]
  IKBKB (102100562): inhibitor of nuclear factor kappa-B kinase subunit beta [K07209; EC 2.7.11.10]
  KRAS (102112893): GTPase KRas [K07827]
  NRAS (102110285): GTPase NRas [K07828]
  ACACA (102113126): acetyl-CoA carboxylase 1 isoform X3 [K11262; EC 6.4.1.2, 6.3.4.14, 2.1.3.15]
  GCK (102105464): glucokinase [K12407; EC 2.7.1.2]
  PDE3B (102110415): cGMP-inhibited 3',5'-cyclic phosphodiesterase B [K13296; EC 3.1.4.17]
  LOC102101537 (102101537): phosphatidylinositol 3,4,5-trisphosphate 5-phosphatase 2-like [K15909; EC 3.1.3.86]
  INPPL1 (102102439): phosphatidylinositol 3,4,5-trisphosphate 5-phosphatase 2 [K15909; EC 3.1.3.86]
  IRS1 (102101540): insulin receptor substrate 1 [K16172]
  SHC2 (102100749): SHC-transforming protein 2 [K17447]
  SHC3 (102110162): SHC-transforming protein 3 [K17448]
  SHC4 (102103363): SHC-transforming protein 4 [K17449]
  TBC1D4 (102099858): TBC1 domain family member 4 isoform X3 [K17902]
  PRKCZ (102104412): protein kinase C zeta type isoform X1 [K18952; EC 2.7.11.13]
  CBLB (102103800): E3 ubiquitin-protein ligase CBL-B isoform X1 [K22517; EC 2.3.2.27]

The pathway described above: Insulin signaling pathway - Pseudopodoces humilis (Tibetan ground-tit)
KEGG pathway phi04910
Class: Organismal Systems > Endocrine system
